L-lysine biosynthesis via DAP pathway in Pontibacillus chungwhensis BH030062

Class: Amino-acid biosynthesis. Proteins placed by automatic annotation (unreviewed entries).

Sub-pathway: (S)-tetrahydrodipicolinate from L-aspartate
Step 1 of 4: aspartate kinase (EC 2.7.2.4). Genes: N780_16285 (A0A0A2VE37)
  L-aspartate + ATP = 4-phospho-L-aspartate + ADP [RHEA:23776]
Step 2 of 4: aspartate-semialdehyde dehydrogenase (EC 1.2.1.11). Genes: asd (N780_11210, A0A0A2VH36)
  L-aspartate 4-semialdehyde + phosphate + NADP(+) = 4-phospho-L-aspartate + NADPH + H(+) [RHEA:24284]
Step 3 of 4: 4-hydroxy-tetrahydrodipicolinate synthase (EC 4.3.3.7). Genes: dapA (N780_02100, A0A0A2UWR7), dapA (N780_11220, A0A0A2V298)
  L-aspartate 4-semialdehyde + pyruvate = (2S,4S)-4-hydroxy-2,3,4,5-tetrahydrodipicolinate + H2O + H(+) [RHEA:34171]
Step 4 of 4: 4-hydroxy-tetrahydrodipicolinate reductase (EC 1.17.1.8). Genes: dapB (N780_12430, A0A0A2UYV0)
  (S)-2,3,4,5-tetrahydrodipicolinate + NAD(+) + H2O = (2S,4S)-4-hydroxy-2,3,4,5-tetrahydrodipicolinate + NADH + H(+) [RHEA:35323]
  (S)-2,3,4,5-tetrahydrodipicolinate + NADP(+) + H2O = (2S,4S)-4-hydroxy-2,3,4,5-tetrahydrodipicolinate + NADPH + H(+) [RHEA:35331]

Sub-pathway: LL-2,6-diaminopimelate from (S)-tetrahydrodipicolinate (acetylase route)
Step 1 of 3: tetrahydrodipicolinate N-acetyltransferase (EC 2.3.1.89). Genes: dapH (N780_00395, A0A0A2VEL3)
  (S)-2,3,4,5-tetrahydrodipicolinate + acetyl-CoA + H2O = L-2-acetamido-6-oxoheptanedioate + CoA [RHEA:13085]
Step 3 of 3: N-acetyldiaminopimelate deacetylase (EC 3.5.1.47). Genes: N780_00390 (A0A0A2UVX1)
  N-acetyl-(2S,6S)-2,6-diaminopimelate + H2O = (2S,6S)-2,6-diaminopimelate + acetate [RHEA:20405]

Sub-pathway: DL-2,6-diaminopimelate from LL-2,6-diaminopimelate
Step 1 of 1: diaminopimelate epimerase (EC 5.1.1.7). Genes: dapF (N780_01250, A0A0A2VEZ6)
  (2S,6S)-2,6-diaminopimelate = meso-2,6-diaminopimelate [RHEA:15393]

Sub-pathway: L-lysine from DL-2,6-diaminopimelate
Step 1 of 1: diaminopimelate decarboxylase (EC 4.1.1.20). Genes: lysA (N780_12860, A0A0A2V2Z4)
  meso-2,6-diaminopimelate + H(+) = L-lysine + CO2 [RHEA:15101]
